# Dioxin degradation - Niallia taxi
KEGG pathway ntx00621
Organism: Niallia taxi (Prokaryotes > Bacteria > Bacilli > Niallia)
Genes are placed on KEGG's reference pathway by orthology. The organism may not use every step.
Class: Metabolism > Xenobiotics biodegradation and metabolism

Dioxins and dioxin-like compounds, including PCDDs, PCDFs and PCBs, are persistent organic pollutants (POPs) that are resistant to environmental degradation. However, POPs can be degraded by certain microorganisms with acquisition of a novel set of enzymes, such as biphenyl degradation by Paraburkholderia xenovorans LB400 involving four novel enzymes encoded in operon-like structures. DDT, another POP, and carbazol are also known to be degraded in similar pathways.

## Reactions
* 4-Hydroxy-2-oxopentanoate => Pyruvate + Acetaldehyde. Acetaldehyde + Pyruvate <=> 4-Hydroxy-2-oxopentanoate (R00750, EC 4.1.3.39). Catalysed by 4-hydroxy 2-oxovalerate aldolase: NQZ71_23710.
* 2-Hydroxymuconate <=> gamma-Oxalocrotonate (R03966, EC 5.3.2.6). Catalysed by 4-oxalocrotonate tautomerase: NQZ71_03270.

## Compounds on the reference map, across all species
Pyruvate; Acetyl-CoA; Acetaldehyde; Catechol; Anthranilate; Benzoate; 2-Hydroxy-2,4-pentadienoate; Salicylate; 2-Hydroxy-6-oxo-6-phenylhexa-2,4-dienoate; 4-Chlorobenzoate; 2-Hydroxymuconate; Biphenyl-2,3-diol; 4-Chlorophenylacetate; gamma-Oxalocrotonate; 2,2',3-Trihydroxybiphenyl; 4-Hydroxy-2-oxopentanoate; 1,1-Dichloro-2,2-bis(4-chlorophenyl)ethylene; DDT; 4-Chlorobiphenyl; cis-2,3-Dihydro-2,3-dihydroxy-4'-chlorobiphenyl; 2,3-Dihydroxy-4'-chlorobiphenyl; 2-Hydroxy-6-oxo-6-(4'-chlorophenyl)-hexa-2,4-dienoate; Biphenyl; cis-2,3-Dihydro-2,3-dihydroxybiphenyl; 1,1-Dichloro-2-(dihydroxy-4'-chlorophenyl)-2-(4'-chlorophenyl)ethylene; 6-Oxo-2-hydroxy-7-(4'-chlorophenyl)-3,8,8-trichloroocta-2E,4E,7E-trienoate; 2-(4'-Chlorophenyl)-3,3-dichloropropenoate; 2,3,7,8-Tetrachlorodibenzodioxin; Dibenzofuran; 2-Hydroxy-6-oxo-6-(2-hydroxyphenyl)-hexa-2,4-dienoate; Dibenzo-p-dioxin; 2,2',3-Trihydroxydiphenylether; 2-Hydroxy-6-oxo-6-(2-hydroxyphenoxy)-hexa-2,4-dienoate; Carbazole; 2'-Aminobiphenyl-2,3-diol; 2-Hydroxy-6-oxo-(2'-aminophenyl)-hexa-2,4-dienoate; 3,4,3',4'-Tetrachlorobiphenyl; 2-Hydroxy-3-chloropenta-2,4-dienoate; 3,3',4,4',5-Pentachlorobiphenyl; 1,2,3,7,8-Pentachlorodibenzodioxin; 1,2,3,4,7,8-Hexachlorodibenzodioxin; 1,2,3,6,7,8-Hexachlorodibenzodioxin; 1,2,3,7,8,9-Hexachlorodibenzodioxin; 1,2,3,4,6,7,8-Heptachlorodibenzodioxin; 2,3,7,8-Tetrachlorodibenzofuran; 1,2,3,7,8-Pentachlorodibenzofuran; 2,3,4,7,8-Pentachlorodibenzofuran; 1,2,3,4,7,8-Hexachlorodibenzofuran; 1,2,3,7,8,9-Hexachlorodibenzofuran; 1,2,3,6,7,8-Hexachlorodibenzofuran; 2,3,4,6,7,8-Hexachlorodibenzofuran; 1,2,3,4,6,7,8-Heptachlorodibenzofuran; 1,2,3,4,7,8,9-Heptachlorodibenzofuran; 1,2,3,4,6,7,8,9-Octachlorodibenzofuran; 3,4,4',5-Tetrachlorobiphenyl; 3,4,5,3',4',5'-Hexachlorobiphenyl; 2,3,4,3',4'-Pentachlorobiphenyl; 2,3,4,4',5-Pentachlorobiphenyl; 2,3',4,4',5-Pentachlorobiphenyl; 2,3',4,4',5'-Pentachlorobiphenyl; 2,3,3',4,4',5-Hexachlorobiphenyl; 2,3,3',4,4',5'-Hexachlorobiphenyl; 2,3',4,4',5,5'-Hexachlorobiphenyl; 2,3,3',4,4',5,5'-Heptachlorobiphenyl; 1,2,3,4,6,7,8,9-Octachlorodibenzo-p-dioxin; cis-3-[2,2-Dichloro-1-(4-chlorophenyl)vinyl]-6-chlorocyclohexa-3,5-diene-1,2-diol

## Related pathways
* Citrate cycle (TCA cycle); Tyrosine metabolism; Benzoate degradation; Pyruvate metabolism; Aminobenzoate degradation
